Thiamine diphosphate biosynthesis in Paraburkholderia bannensis

Class: Cofactor biosynthesis. Proteins placed by automatic annotation (unreviewed entries).

Sub-pathway: thiamine phosphate from 4-amino-2-methyl-5-diphosphomethylpyrimidine and 4-methyl-5-(2-phosphoethyl)-thiazole
Step 1 of 1: thiamine phosphate synthase (EC 2.5.1.3). Genes: thiE (F4827_005326, A0A7W9U207)
  4-methyl-5-(2-phosphooxyethyl)-thiazole + 4-amino-2-methyl-5-(diphosphooxymethyl)pyrimidine + H(+) = thiamine phosphate + diphosphate [RHEA:22328]
  2-(2-carboxy-4-methylthiazol-5-yl)ethyl phosphate + 4-amino-2-methyl-5-(diphosphooxymethyl)pyrimidine + 2 H(+) = thiamine phosphate + CO2 + diphosphate [RHEA:47848]
  2-[(2R,5Z)-2-carboxy-4-methylthiazol-5(2H)-ylidene]ethyl phosphate + 4-amino-2-methyl-5-(diphosphooxymethyl)pyrimidine + 2 H(+) = thiamine phosphate + CO2 + diphosphate [RHEA:47844]

Sub-pathway: thiamine diphosphate from thiamine phosphate
Step 1 of 1: thiamine-phosphate kinase (EC 2.7.4.16). Genes: thiL (F4827_002659, A0A7W9WT10)
  thiamine phosphate + ATP = thiamine diphosphate + ADP [RHEA:15913]

Not placed at a step:
Member: phosphomethylpyrimidine synthase (EC 4.1.99.17). Genes: thiC (F4827_001213, A0A7W9TUM1)
  5-amino-1-(5-phospho-beta-D-ribosyl)imidazole + S-adenosyl-L-methionine = 4-amino-2-methyl-5-(phosphooxymethyl)pyrimidine + CO + 5'-deoxyadenosine + formate + L-methionine + 3 H(+) [RHEA:24840]
Member: thiazole synthase (EC 2.8.1.10). Genes: thiG (F4827_005327, A0A7W9U3Z6)
  [ThiS sulfur-carrier protein]-C-terminal-Gly-aminoethanethioate + 2-iminoacetate + 1-deoxy-D-xylulose 5-phosphate = [ThiS sulfur-carrier protein]-C-terminal Gly-Gly + 2-[(2R,5Z)-2-carboxy-4-methylthiazol-5(2H)-ylidene]ethyl phosphate + 2 H2O + H(+) [RHEA:26297]
Other members. Genes: F4827_002866 (A0A7W9TX46), F4827_001369 (A0A7W9WPY6)
